L-proline biosynthesis in Maribrevibacterium harenarium

Class: Amino-acid biosynthesis. Proteins placed by automatic annotation (unreviewed entries).

Sub-pathway: L-glutamate 5-semialdehyde from L-glutamate
Step 1 of 2: glutamate 5-kinase (EC 2.7.2.11). Genes: proB (FJM67_10880, A0A501WJA9)
  L-glutamate + ATP = L-glutamyl 5-phosphate + ADP [RHEA:14877]
Step 2 of 2: glutamate-5-semialdehyde dehydrogenase (EC 1.2.1.41). Genes: proA (FJM67_12920, A0A501WFT5)
  L-glutamate 5-semialdehyde + phosphate + NADP(+) = L-glutamyl 5-phosphate + NADPH + H(+) [RHEA:19541]

Sub-pathway: L-proline from L-glutamate 5-semialdehyde
Step 1 of 1: pyrroline-5-carboxylate reductase (EC 1.5.1.2). Genes: proC (FJM67_11280, A0A501WJU1)
  L-proline + NAD(+) = (S)-1-pyrroline-5-carboxylate + NADH + 2 H(+) [RHEA:14105]
  L-proline + NADP(+) = (S)-1-pyrroline-5-carboxylate + NADPH + 2 H(+) [RHEA:14109]
